A KEGG organism pathway
Organism: Sphingorhabdus lutea (Prokaryotes > Bacteria > Alphaproteobacteria > Sphingorhabdus)
Derived from the reference map by orthology, which does not show that the pathway is active here.

## Reactions
* 1-Acyl-sn-glycerol 3-phosphate => Phosphatidate. Phosphatidate + CoA <=> 1-Acyl-sn-glycerol 3-phosphate + Acyl-CoA (R02241, EC 2.3.1.51). Catalysed by 1-acyl-sn-glycerol-3-phosphate acyltransferase: LPB140_00110.
* Glycerol => sn-Glycerol 3-phosphate. ATP + Glycerol <=> ADP + sn-Glycerol 3-phosphate (R00847, EC 2.7.1.30). Catalysed by glycerol kinase: LPB140_02215.
* Acyl phosphate + sn-Glycerol 3-phosphate => 1-Acyl-sn-glycerol 3-phosphate. Acyl phosphate + sn-Glycerol 3-phosphate <=> 1-Acyl-sn-glycerol 3-phosphate + Orthophosphate (R12241, EC 2.3.1.275). Catalysed by acyl phosphate:glycerol-3-phosphate acyltransferase: LPB140_07405.
* 1,2-Diacyl-sn-glycerol => Phosphatidate. ATP + 1,2-Diacyl-sn-glycerol <=> ADP + Phosphatidate (R02240, EC 2.7.1.107). Catalysed by diacylglycerol kinase (ATP): LPB140_01335.
* Acyl-[acyl-carrier protein] => Acyl phosphate. Acyl-[acyl-carrier protein] + Orthophosphate <=> Acyl phosphate + Acyl-carrier protein (R12240, EC 2.3.1.274). Catalysed by phosphate acyltransferase: LPB140_04280.

## Compounds on the reference map, across all species
UDP-glucose; Acyl-CoA; sn-Glycerol 3-phosphate; D-Glucose 1-phosphate; Glycerone phosphate; Glycerol; Fatty acid; Acyl-[acyl-carrier protein]; Glycerone; 3-Phospho-D-glycerate; D-Glycerate; Phosphatidate; Triacylglycerol; D-Glyceraldehyde; 2-Phospho-D-glycerate; 1,2-Diacyl-sn-glycerol; 1-Acyl-sn-glycerol 3-phosphate; 3-Hydroxypropanal; 1-Acylglycerol; Acyl phosphate; Propane-1,3-diol; 1,2-Diacyl-3-beta-D-galactosyl-sn-glycerol; 3-D-Glucosyl-1,2-diacylglycerol; 2-Acyl-3-O-(beta-D-galactosyl)-sn-glycerol; 1,2-Diacyl-3-[3-(alpha-D-N-acetylneuraminyl)-beta-D-galactosyl]-sn-glycerol; 3-beta-D-Galactosyl-sn-glycerol; Digalactosyl-diacylglycerol; Acyl1-monogalactosyl-diacylglycerol; Diglucosyldiacylglycerol; Glycerophosphoglycoglycerolipid; Lipoteichoic acid; 1,2-Diacyl-3-alpha-D-glucosyl-sn-glycerol; alpha-Kojibiosyldiacylglycerol; UDP-6-sulfoquinovose; Sulfoquinovosyldiacylglycerol; Glycerophosphoglycoglycerolipid; Lipoteichoic acid; 1,2-Diacyl-3-O-[beta-D-galactosyl-(1->6)-beta-D-galactosyl]-sn-glycerol

The pathway described above: Glycerolipid metabolism - Sphingorhabdus lutea
KEGG pathway sphl00561
Class: Metabolism > Lipid metabolism

## Related pathways
* Glycolysis / Gluconeogenesis; Fatty acid degradation; Glycerophospholipid metabolism
